# Nutrient uptake > metal homeostasis > iron > regulation > iron homeostasis regulator (POPEYE)

Organism: Oryza sativa ssp. japonica
Source: MapMan bin assignment (PLAZA 5.0)

Genes assigned to this bin (4):
LOC4343984 LOC4350864 LOC4329217 LOC4332972

Identifier: 25.4.2.1.4
Parent bin: Nutrient uptake > metal homeostasis > iron > regulation
